Organism: Penicilliopsis zonata CBS 506.65. Proteins placed by automatic annotation (unreviewed entries).

Other members. Genes: ASPZODRAFT_74044 (A0A1L9S8Y8), ASPZODRAFT_153910 (A0A1L9S9S6), ASPZODRAFT_153009 (A0A1L9SDS1), ASPZODRAFT_67276 (A0A1L9SFX2), ASPZODRAFT_55063 (A0A1L9STR8), ASPZODRAFT_127897 (A0A1L9SX92)

Pathway: N-glycan degradation (glycan metabolism) in Penicilliopsis zonata CBS 506.65.
